Dimethylallyl diphosphate biosynthesis in Metabacillus litoralis

Class: Isoprenoid biosynthesis. Proteins placed by automatic annotation (unreviewed entries).

Sub-pathway: dimethylallyl diphosphate from (2E)-4-hydroxy-3-methylbutenyl diphosphate
Step 1 of 1: 4-hydroxy-3-methylbut-2-enyl diphosphate reductase (EC 1.17.7.4). Genes: ispH (FS935_12950, A0A5C6W2D0)
  isopentenyl diphosphate + 2 oxidized [2Fe-2S]-[ferredoxin] + H2O = (2E)-4-hydroxy-3-methylbut-2-enyl diphosphate + 2 reduced [2Fe-2S]-[ferredoxin] + 2 H(+) [RHEA:24488]
  dimethylallyl diphosphate + 2 oxidized [2Fe-2S]-[ferredoxin] + H2O = (2E)-4-hydroxy-3-methylbut-2-enyl diphosphate + 2 reduced [2Fe-2S]-[ferredoxin] + 2 H(+) [RHEA:24825]
Step 1 of 1: 4-hydroxy-3-methylbut-2-enyl diphosphate reductase (EC 1.17.7.4). Genes: ispH (A6K24_05925, A0A179STJ6)
  dimethylallyl diphosphate + 2 oxidized [2Fe-2S]-[ferredoxin] + H2O = (2E)-4-hydroxy-3-methylbut-2-enyl diphosphate + 2 reduced [2Fe-2S]-[ferredoxin] + 2 H(+) [RHEA:24825]
  isopentenyl diphosphate + 2 oxidized [2Fe-2S]-[ferredoxin] + H2O = (2E)-4-hydroxy-3-methylbut-2-enyl diphosphate + 2 reduced [2Fe-2S]-[ferredoxin] + 2 H(+) [RHEA:24488]
